Pathway: Lysine biosynthesis - Aquimarina besae
KEGG pathway abez00300
Organism: Aquimarina besae (Prokaryotes > Bacteria > Bacteroidota > Aquimarina)
The steps and any description are KEGG's general ones. This genome's genes are matched to them by orthology.
Only part of this genome's gene assignments is listed here.
Class: Metabolism > Amino acid metabolism

Lysine biosynthesis, DAP aminotransferase pathway, aspartate => lysine (module M00527, complete in this genome)
1. L-Aspartate => 4-Phospho-L-aspartate. ATP + L-Aspartate <=> ADP + 4-Phospho-L-aspartate (R00480, EC 2.7.2.4). Catalysed by bifunctional aspartokinase / homoserine dehydrogenase 1: thrA (ACE94K_07665), thrA (ACE94K_16490).
2. 4-Phospho-L-aspartate => L-Aspartate 4-semialdehyde. Reaction R02291.
3. L-Aspartate 4-semialdehyde => (2S,4S)-4-Hydroxy-2,3,4,5-tetrahydrodipicolinate. Reaction R10147.
4. (2S,4S)-4-Hydroxy-2,3,4,5-tetrahydrodipicolinate => 2,3,4,5-Tetrahydrodipicolinate. 2,3,4,5-Tetrahydrodipicolinate + NAD+ + H2O <=> (2S,4S)-4-Hydroxy-2,3,4,5-tetrahydrodipicolinate + NADH + H+ (R04198, EC 1.17.1.8). Catalysed by 4-hydroxy-tetrahydrodipicolinate reductase: dapB (ACE94K_19800). Alternatively: 2,3,4,5-Tetrahydrodipicolinate + NADP+ + H2O <=> (2S,4S)-4-Hydroxy-2,3,4,5-tetrahydrodipicolinate + NADPH + H+ (R04199, EC 1.17.1.8). Catalysed by 4-hydroxy-tetrahydrodipicolinate reductase: dapB.
5. 2,3,4,5-Tetrahydrodipicolinate <=> LL-2,6-Diaminoheptanedioate. Reaction R07613.
6. LL-2,6-Diaminoheptanedioate <=> meso-2,6-Diaminoheptanedioate (R02735, EC 5.1.1.7). Catalysed by diaminopimelate epimerase: dapF (ACE94K_13015).
7. meso-2,6-Diaminoheptanedioate => L-Lysine. meso-2,6-Diaminoheptanedioate <=> L-Lysine + CO2 (R00451, EC 4.1.1.20). Catalysed by diaminopimelate decarboxylase: lysA (ACE94K_20440).

Further reactions
UDP-N-acetylmuramoyl-L-alanyl-gamma-D-glutamyl-meso-2,6-diaminopimelate => UDP-N-acetylmuramoyl-L-alanyl-D-glutamyl-6-carboxy-L-lysyl-D-alanyl-D-alanine. ATP + UDP-N-acetylmuramoyl-L-alanyl-gamma-D-glutamyl-meso-2,6-diaminopimelate + D-Alanyl-D-alanine <=> ADP + Orthophosphate + UDP-N-acetylmuramoyl-L-alanyl-D-glutamyl-6-carboxy-L-lysyl-D-alanyl-D-alanine (R04617, EC 6.3.2.10). Catalysed by UDP-N-acetylmuramoyl-tripeptide--D-alanyl-D-alanine ligase: murF (ACE94K_22775).
L-Homoserine <=> L-Aspartate 4-semialdehyde. L-Homoserine + NAD+ <=> L-Aspartate 4-semialdehyde + NADH + H+ (R01773, EC 1.1.1.3). Catalysed by bifunctional aspartokinase / homoserine dehydrogenase 1: thrA.
L-Homoserine <=> L-Aspartate 4-semialdehyde. L-Homoserine + NADP+ <=> L-Aspartate 4-semialdehyde + NADPH + H+ (R01775, EC 1.1.1.3). Catalysed by bifunctional aspartokinase / homoserine dehydrogenase 1: thrA.

Modules complete in this genome
Lysine biosynthesis, DAP aminotransferase pathway, aspartate => lysine (M00527)
